Pathway: Starch and sucrose metabolism - Fervidobacterium gondwanense
KEGG pathway fgw00500
Organism: Fervidobacterium gondwanense (Prokaryotes > Bacteria > Thermotogota > Fervidobacterium)
The steps and any description are KEGG's general ones. This genome's genes are matched to them by orthology.
Only part of this genome's gene assignments is listed here.
Class: Metabolism > Carbohydrate metabolism

Reactions
- Starch => Maltodextrin. Starch + n H2O <=> (n+1) Maltodextrin (R11261, EC 3.2.1.68). Catalysed by isoamylase: glgX (QO060_01490).
- Starch => D-Glucose 1-phosphate. Starch + Orthophosphate <=> Amylose + D-Glucose 1-phosphate (R02111, EC 2.4.1.1). Catalysed by pullulanase: pulA (QO060_05820).
- D-Glucose => D-Glucose 6-phosphate. ATP + D-Glucose <=> ADP + D-Glucose 6-phosphate (R00299, EC 2.7.1.2). Catalysed by glucokinase: QO060_08505.
- D-Glucose + ADP-glucose => alpha,alpha-Trehalose. ADP-glucose + D-Glucose <=> alpha,alpha-Trehalose + ADP (R08946, EC 2.4.1.245). Catalysed by trehalose synthase: QO060_09405.
- D-Glucose + UDP-glucose => alpha,alpha-Trehalose. UDP-glucose + D-Glucose <=> alpha,alpha-Trehalose + UDP (R11306, EC 2.4.1.245). Catalysed by trehalose synthase: QO060_09405.
- D-Glucose 6-phosphate <=> D-Fructose 6-phosphate (R00771, EC 5.3.1.9). Catalysed by glucose-6-phosphate isomerase: QO060_06200.
- Cellobiose => D-Glucose. Cellobiose + H2O <=> 2 D-Glucose (R00306, EC 3.2.1.21). Catalysed by beta-glucosidase: bglX (QO060_05075).
- Cellodextrin => Cellobiose + D-Glucose. Cellodextrin + (n-2) H2O <=> (n-2) D-Glucose + Cellobiose (R02887, EC 3.2.1.21). Catalysed by beta-glucosidase: bglX.
- Starch <=> Dextrin + Maltose (R02112, EC 3.2.1.1, 3.2.1.133). Catalysed by alpha-amylase: QO060_00770; cyclomaltodextrinase / maltogenic alpha-amylase / neopullulanase: aglB (QO060_08740).
- Cyclomaltodextrin => Maltodextrin. Cyclomaltodextrin + H2O <=> Maltodextrin (R03122, EC 3.2.1.54). Catalysed by cyclomaltodextrinase / maltogenic alpha-amylase / neopullulanase: aglB.
- Maltodextrin => Maltose. Maltodextrin + H2O <=> Maltose (R11262, EC 3.2.1.1, 3.2.1.133). Catalysed by alpha-amylase: QO060_00770; cyclomaltodextrinase / maltogenic alpha-amylase / neopullulanase: aglB.
- beta-D-Glucoside => D-Glucose. beta-D-Glucoside + H2O <=> D-Glucose + ROH (R03527, EC 3.2.1.21). Catalysed by beta-glucosidase: bglX.
